A KEGG organism pathway
Organism: Streptomyces collinus (Prokaryotes > Bacteria > Actinomycetota > Streptomyces)
Derived from the reference map by orthology, which does not show that the pathway is active here.
Only part of this genome's gene assignments is listed here.

[Interactions and regulation (reference wiring, genes placed by orthology)]
  D-Glucose is linked to B446_07160 [crr] (relation type not given).
  B446_07160 [crr] is linked to D-Glucose 6-phosphate (relation type not given).
  B446_16580 [fruK] is linked to beta-D-Fructose 1,6-bisphosphate (relation type not given).
  N-Acetyl-D-glucosamine is linked to B446_15180 [nagE]/B446_15185 [nagE] (relation type not given).
  B446_15180 [nagE]/B446_15185 [nagE] is linked to N-Acetyl-D-glucosamine 6-phosphate (relation type not given).
  Maltose/D-Glucose is linked to B446_07160 [crr] (relation type not given).
  B446_07160 [crr] is linked to Maltose 6'-phosphate/D-Glucose 6-phosphate (relation type not given).
  Sucrose is linked to B446_17440 [scrA] (relation type not given).
  B446_17440 [scrA] is linked to Sucrose 6-phosphate (relation type not given).
  Arbutin/Salicin/Cellobiose is linked to B446_07160 [crr] (relation type not given).
  B446_07160 [crr] is linked to Arbutin 6-phosphate/Salicin 6-phosphate/6-Phospho-beta-D-glucosyl-(1,4)-D-glucose (relation type not given).
  alpha,alpha-Trehalose is linked to B446_07160 [crr] (relation type not given).
  B446_07160 [crr] is linked to alpha,alpha'-Trehalose 6-phosphate (relation type not given).
  N-Acetylmuramate is linked to B446_07160 [crr] (relation type not given).
  B446_07160 [crr] is linked to N-Acetylmuramic acid 6-phosphate (relation type not given).

[Genes]
  B446_16580: 1-phosphofructokinase [K00882; EC 2.7.1.56]
  B446_16575: fructose-specific permease [K02770; EC 2.7.1.202]
  B446_07160: PTS system sugar phosphotransferase protein [K02777; EC 2.7.1.-]
  B446_15180: PTS transmembrane protein [K02804; EC 2.7.1.193]
  B446_15185: phosphotransferase system EIIC [K02804; EC 2.7.1.193]
  B446_17440: PTS sucrose-specific enzyme IIBC component [K02810; EC 2.7.1.211]
  B446_07165: phosphoenolpyruvate-protein phosphotransferase [K08483; EC 2.7.3.9]

This pathway is Phosphotransferase system (PTS) - Streptomyces collinus.
KEGG pathway sci02060
Class: Environmental Information Processing > Membrane transport
